Secondary metabolism > terpenoids > mevalonate pathway > acetyl-CoA C-acyltransferase
Lolium perenne, MapMan bin assignment (PLAZA 5.0)

Identifier: 9.1.1.1
Parent bin: Secondary metabolism > terpenoids > mevalonate pathway

Genes assigned to this bin (3):
- V3.Lp_chr2_0G1788
- V3.Lp_chr3_0G3474
- V3.Lp_chr5_0G10340
